# Vancomycin resistance - Thermoanaerobacter brockii
KEGG pathway tbo01502
Organism: Thermoanaerobacter brockii (Prokaryotes > Bacteria > Clostridia > Thermoanaerobacter)
Genes are placed on KEGG's reference pathway by orthology. The organism may not use every step.
Class: Human Diseases > Drug resistance: antimicrobial

Genes
Thebr_0193: D-alanine/D-alanine ligase [K01921; EC 6.3.2.4]
Thebr_2222: D-alanine--D-alanine ligase [K01921; EC 6.3.2.4]
Thebr_0499: alanine racemase [K01775; EC 5.1.1.1]
Thebr_0831: UDP-N-acetylmuramoylalanyl-D-glutamyl-2,6-diaminopimelate/D-alanyl-D-alanyl ligase [K01929; EC 6.3.2.10]
Thebr_0832: phospho-N-acetylmuramoyl-pentapeptide-transferase [K01000; EC 2.7.8.13]
Thebr_0835: UDP-N-acetylglucosamine--N-acetylmuramyl-(pentapeptide) pyrophosphoryl-undecaprenol N-acetylglucosamine transferase [K02563; EC 2.4.1.227]
